Xylene degradation - Mammaliicoccus stepanovicii
KEGG pathway sste00622
Organism: Mammaliicoccus stepanovicii (Prokaryotes > Bacteria > Bacilli > Mammaliicoccus)
Projected from a reference pathway through KEGG orthologs, so not all of it need apply to this organism.
Class: Metabolism > Xenobiotics biodegradation and metabolism

## Reactions
* 4-Methylcatechol => 2-Hydroxy-5-methyl-cis,cis-muconic semialdehyde. 4-Methylcatechol + Oxygen <=> 2-Hydroxy-5-methyl-cis,cis-muconic semialdehyde (R05295, EC 1.13.11.2). Catalysed by catechol 2,3-dioxygenase: catE (SAMEA4384403_0374).
* 2-Hydroxy-5-methyl-cis,cis-muconate <=> 2-Oxo-5-methyl-cis-muconate (R05389, EC 5.3.2.6). Catalysed by 4-oxalocrotonate tautomerase: SAMEA4384403_1417.
* 2,3-Dihydroxytoluene => 2-Hydroxy-6-keto-2,4-heptadienoate. 2,3-Dihydroxytoluene + Oxygen <=> 2-Hydroxy-6-keto-2,4-heptadienoate (R04089, EC 1.13.11.2). Catalysed by catechol 2,3-dioxygenase: catE.
